MapMan bin: DNA damage response > homologous recombination repair (HR)
Species: Marchantia polymorpha
Database: MapMan bin assignment (MapMan store resource 538)
Identifier: 14.3
Parent bin: DNA damage response
Child terms with annotated genes: DNA damage response > homologous recombination repair (HR) > BRCC regulatory holo-complex (8); DNA damage response > homologous recombination repair (HR) > exonuclease (EXO1) (2); DNA damage response > homologous recombination repair (HR) > repair factor (MDC1) (1); DNA damage response > homologous recombination repair (HR) > Smc5-Smc6 complex (9); DNA damage response > homologous recombination repair (HR) > ssDNA endonuclease (COM1/SAE2) (1); DNA damage response > homologous recombination repair (HR) > single-strand annealing (SSA) pathway (3)

DNA damage response > homologous recombination repair (HR) > BRCC regulatory holo-complex (8):
mapoly0053s0043, mapoly0064s0103, mapoly0129s0035, mapoly0043s0039, mapoly0060s0108, mapoly0045s0096, mapoly0103s0079, mapoly0024s0069

DNA damage response > homologous recombination repair (HR) > exonuclease (EXO1) (2):
- mapoly0058s0059
- mapoly0124s0012

DNA damage response > homologous recombination repair (HR) > repair factor (MDC1) (1):
- mapoly0107s0042

DNA damage response > homologous recombination repair (HR) > Smc5-Smc6 complex (9):
mapoly0009s0039, mapoly0071s0015, mapoly0094s0062, mapoly0003s0057, mapoly0185s0017, mapoly0096s0048, mapoly0007s0066, mapoly0069s0077, mapoly0066s0041

DNA damage response > homologous recombination repair (HR) > ssDNA endonuclease (COM1/SAE2) (1):
mapoly0001s0083

DNA damage response > homologous recombination repair (HR) > single-strand annealing (SSA) pathway (3):
mapoly0007s0061, mapoly0014s0028, mapoly0070s0006
